Tricarboxylic acid cycle in Sphingobium subterraneum

Class: Carbohydrate metabolism. Proteins placed by automatic annotation (unreviewed entries).

Sub-pathway: isocitrate from oxaloacetate
Step 1 of 2: citrate synthase (unknown stereospecificity) (EC 2.3.3.16); citrate (Si)-synthase (EC 2.3.3.1). Genes: FHS92_000343 (A0A841IZC7)
  oxaloacetate + acetyl-CoA + H2O = citrate + CoA + H(+) [RHEA:16845]
Step 2 of 2: aconitate hydratase (EC 4.2.1.3); 2-methylisocitrate dehydratase (EC 4.2.1.99). Genes: FHS92_000910 (A0A841IX17)
  citrate = D-threo-isocitrate [RHEA:10336]
  (2S,3R)-3-hydroxybutane-1,2,3-tricarboxylate = 2-methyl-cis-aconitate + H2O [RHEA:17941]

Sub-pathway: succinate from succinyl-CoA (ligase route)
Step 1 of 1: succinate--CoA ligase (ADP-forming) (EC 6.2.1.5); succinate--CoA ligase (GDP-forming) (EC 6.2.1.4). Genes: sucD (FHS92_001219, A0A841IZG5)
  succinate + ATP + CoA = succinyl-CoA + ADP + phosphate [RHEA:17661]
  GTP + succinate + CoA = succinyl-CoA + GDP + phosphate [RHEA:22120]
Step 1 of 1: succinate--CoA ligase (ADP-forming) (EC 6.2.1.5); succinate--CoA ligase (GDP-forming) (EC 6.2.1.4); malate--CoA ligase (EC 6.2.1.9). Genes: sucC (FHS92_002718, A0A841J8Y4)
  succinate + ATP + CoA = succinyl-CoA + ADP + phosphate [RHEA:17661]
  GTP + succinate + CoA = succinyl-CoA + GDP + phosphate [RHEA:22120]
  (S)-malate + ATP + CoA = (S)-malyl-CoA + ADP + phosphate [RHEA:26193]

Sub-pathway: fumarate from succinate (eukaryal route)
Step 1 of 1: succinate dehydrogenase (EC 1.3.5.1). Genes: FHS92_000219 (A0A841IWH4), FHS92_001215 (A0A841J4P9)
  a quinone + succinate = fumarate + a quinol [RHEA:40523]

Not placed at a step:
Other members. Genes: FHS92_000218 (A0A841J2G6), FHS92_001525 (A0A841J2P3)
